Organism: Vagococcus humatus. Proteins placed by automatic annotation (unreviewed entries).

Sub-pathway: IMP from hypoxanthine
Step 1 of 1: hypoxanthine phosphoribosyltransferase (EC 2.4.2.8). Genes: hpt (C7P63_10205, A0A3R9YBM6)
  GMP + diphosphate = guanine + 5-phospho-alpha-D-ribose 1-diphosphate [RHEA:25424]
  IMP + diphosphate = hypoxanthine + 5-phospho-alpha-D-ribose 1-diphosphate [RHEA:17973]

Pathway: IMP biosynthesis via salvage pathway (purine metabolism) in Vagococcus humatus.
